1-deoxy-D-xylulose 5-phosphate biosynthesis in Flavobacterium stagni

Class: Metabolic intermediate biosynthesis. Proteins placed by automatic annotation (unreviewed entries).

Sub-pathway: 1-deoxy-D-xylulose 5-phosphate from D-glyceraldehyde 3-phosphate and pyruvate
Step 1 of 1: 1-deoxy-D-xylulose-5-phosphate synthase (EC 2.2.1.7). Genes: dxs (EQG61_01560, A0A4Q1KBA4)
  D-glyceraldehyde 3-phosphate + pyruvate + H(+) = 1-deoxy-D-xylulose 5-phosphate + CO2 [RHEA:12605]
